Neurotransmitter disorders
Equus caballus pathway, WikiPathways WP4220
This pathway was inferred from Homo sapiens pathway WP4220.gpml (WP4220_r128514) with a 82.0% conversion rate.
Classified as: dopamine beta-hydroxylase deficiency; neurotransmitter metabolic pathway; Parkinsonism; Segawa syndrome pathway; dystonia; tryptophan degradation pathway; dopamine degradation pathway; serotonin biosynthetic pathway; dopamine metabolic pathway; aromatic L-amino acid decarboxylase deficiency; tyrosine degradation pathway; tyrosine metabolic pathway; dopamine beta-hydroxylase deficiency pathway; Brunner Syndrome; epinephrine metabolic pathway; epinephrine degradation pathway; dopamine biosynthetic pathway; epinephrine biosynthetic pathway; serotonin metabolic pathway; aromatic L-amino acid decarboxylase deficiency pathway; tryptophan metabolic pathway

Neurotransmitters are chemical messengers which mediate, amplify, or modulate synaptic transmissions between neurons, meaning that many are involved in primary brain functions such as movement, pain threshold, memory, and so on. The are various disorders associated with neurotransmitter dysfunction, which may also be caused by defects in the neurotransmitter transporters. This pathway describes various defects including deficiencies of tyrosine hydrolyse (TH), aromatic l-amino acid decarboxylase (AADC), dopamine Beta-Hydroxylase (DBH), monoamine oxidase A, as well as the heredity dopamine transporter syndrome and the brain dopamine-serotonin vesicular transporter (VMAT2) disease. 

This pathway was inspired by Edition 5, Chapter 19 of the book of Blau (ISBN 9783030677268) (Ed.4 Chapter 31).

Steps of the pathway:
- Norepinephrine [cytosol] is linked to Norepinephrine (catalysed by SLC18A2; Transport from cytosol to synaptic vesicles)
- Norepinephrine => Epinephrine (catalysed by PNMT; PMID 30372766)
- Norepinephrine => Normetanephrine (catalysed by COMT; PMID 30372766)
- Epinephrine => Metanephrine (catalysed by COMT; PMID 30372766)
- Metanephrine => Vanillylmandelic acid (catalysed by MAOA; PMID 30372766)
- Normetanephrine => 3-methoxy- 4-hydroxyphenylglycol (catalysed by MAOA; PMID 30372766)
- BH4 => qBH2 + [Biosynthesis and regeneration of tetrahydrobiopterin and catabolism of phenylalanine] ("During the hydroxylation of tyrosine, tryptophan, and phenylalanine, BH4 is converted to Q-BH2 which can be reduced to BH4 by DHPR. Q-BH2 is rearranged rapidly to the more stable 7,8-BH2 isomer which does not serve as a substrate for DHPR" [PMID:6572916]; PMID 6572916, 21550412)
- L-Tyrosine => L-Dopa (catalysed by TH:BH4 complex; linked disease: Tyrosine hydroxylase deficiency; Rhea 18202; PMID 30372766)
- L-Dopa => 3-O-methyldopa (PMID 30372766)
- L-Dopa => Dopamine (catalysed by DDC:PLP complex; linked disease: Aromatic L-amino acid decarboxylase deficiency; Rhea 12273; PMID 30372766)
- 3-O-methyldopa => Vanillactic acid (PMID 30372766)
- Dopamine => Norepinephrine (catalysed by DBH; linked disease: Dopamine beta- hydroxylase deficiency; Rhea 19118; PMID 30372766)
- Dopamine is linked to Dopamine [cytosol] (catalysed by SLC6A3 [cytosol]; linked disease: Dopamine transporter deficiency; Transport from synaptic cleft to cytosol)
- Dopamine => 3-Methoxytyramine
- Dopamine => Dihydroxyphenylacetic acid (catalysed by MAOA; linked disease: Monoamine oxidase A deficiency; PMID 30372766)
- Dopamine -> [Biosynthesis and regeneration of tetrahydrobiopterin and catabolism of phenylalanine] (dashed line)
- Dopamine [cytosol] is linked to Dopamine (catalysed by SLC18A2; linked disease: Dopamine- serotonin vesicular transport defect; Transport from cytosol to synaptic vesicles)
- 3-Methoxytyramine => Homovanillic acid (catalysed by MAOA; dashed line; Several steps involved)
- Dihydroxyphenylacetic acid => Homovanillic acid (catalysed by COMT; PMID 30372766)
- L-Tryptophan => 5-Hydroxytryptophan (catalysed by TPH, TPH1, TPH2; PMID 30372766)
- 5-Hydroxytryptophan => Serotonin (catalysed by DDC:PLP complex; linked disease: Aromatic L-amino acid decarboxylase deficiency; Rhea 18534; not found in Rhea; PMID 30372766)
- Serotonin -> [Biosynthesis and regeneration of tetrahydrobiopterin and catabolism of phenylalanine] (dashed line)
- Serotonin => 5-HIAL (catalysed by MAOA; linked disease: Monoamine oxidase A deficiency; PMID 30372766)
- Serotonin -> melatonin (dashed line; Several steps involved)
- 5-HIAL => 5-Hydroxyindoleacetic acid (catalysed by Aldehyde dehydrogenase; PMID 30372766)
- BH4 => qBH2 ("During the hydroxylation of tyrosine, tryptophan, and phenylalanine, BH4 is converted to Q-BH2 which can be reduced to BH4 by DHPR. Q-BH2 is rearranged rapidly to the more stable 7,8-BH2 isomer which does not serve as a substrate for DHPR" [PMID:6572916]; PMID 6572916, 21550412)
- Serotonin [cytosol] is linked to Serotonin (catalysed by SLC18A2 [cytosol]; linked disease: Dopamine- serotonin vesicular transport defect; Transport from cytosol to synaptic vesicles)

Gene products (10): DBH, SLC6A3, SLC18A2, PNMT, TH, MAOA, DDC, TPH1, TPH2, COMT

Small molecules: melatonin, Dihydroxyphenylacetic acid, 5-HIAL, Vanillylmandelic acid, Epinephrine, 3-methoxy- 4-hydroxyphenylglycol, Norepinephrine, Dopamine, L-Tyrosine, Serotonin, Normetanephrine, Metanephrine, Vanillactic acid, Homovanillic acid, L-Tryptophan, 5-Hydroxytryptophan, 5-Hydroxyindoleacetic acid, 3-O-methyldopa, 3-Methoxytyramine, L-Dopa, PLP, BH4, qBH2

Linked pathways: Biosynthesis and regeneration of tetrahydrobiopterin and catabolism of phenylalanine
Diagram labels: Legend; Cytosol; Disease; Metabolite; Biomarker; Protein; Pathway; Conversion; Several steps involved; Stimulation; Catalysis; Connection to disease
Notes on components:
- 5-HIAL: AKA 5-hydroxyindoleacetaldehyde
- 3-methoxy- 4-hydroxyphenylglycol: AKA MHPG, MOPG
- DBH: AKA Dopamine beta-hydrocylase
- DBH: Located membrane-bound and intra-vesicular [PMID: 30372766]
- PNMT: AKA Phenylethanolamine N-methyltransferase
- TH: AKA Tyrosine 3-mono oxygenase, TYH
- MAOA: AKA Monoamine oxidase A
- DDC: AKA Aromatic L-amino acid decarboxylase, DCC
- TPH: AKA Tryptophan hydroxylase
- TPH1: AKA Tryptophan hydroxylase
- TPH1: Expressed in skin, gut and pineal gland (tissues where serotonint is expressed), and also in the CNS.
- TPH2: AKA Tryptophan hydroxylase
- TPH2: Expressed in neuronal cells, and the predominant isoform of the Central Nervous System (CNS).
- PLP: AKA Pyridoxal phosphate, cofactor
- BH4: AKA tetrahydropterin, cofactor
- qBH2: AKA tetrahydropterin, cofactor
- COMT: AKA Catechol-O- metyltransferase
References:
- Mark J Crabtree et al. (2011) Synthesis and recycling of tetrahydrobiopterin in endothelial function and vascular disease Nitric Oxide. PMID 21550412
- Nenad Blau et al. (2014) Physician's Guide to the Diagnosis, Treatment, and Follow-Up of Inherited Metabolic Diseases Springer-Verlag Berlin Heidelberg. ISBN 9783642403361
- C A Nichol et al. (1983) Biosynthesis of tetrahydrobiopterin by de novo and salvage pathways in adrenal medulla extracts, mammalian cell cultures, and rat brain in vivo Proc Natl Acad Sci U S A .. PMID 6572916
- Heiko Brennenstuhl et al. (2019) Inherited Disorders of Neurotransmitters: Classification and Practical Approaches for Diagnosis and Treatment Neuropediatrics .. PMID 30372766